Organism: Odoribacter laneus YIT 12061. Proteins placed by automatic annotation (unreviewed entries).

Sub-pathway: (S)-dihydroorotate from bicarbonate
Step 1 of 3: carbamoyl-phosphate synthase (glutamine-hydrolyzing) (EC 6.3.5.5); glutaminase (EC 3.5.1.2). Genes: carA (HMPREF9449_02436, H1DJ57)
  hydrogencarbonate + L-glutamine + 2 ATP + H2O = carbamoyl phosphate + L-glutamate + 2 ADP + phosphate + 2 H(+) [RHEA:18633]
  L-glutamine + H2O = L-glutamate + NH4(+) [RHEA:15889]
Step 2 of 3: aspartate carbamoyltransferase (EC 2.1.3.2). Genes: pyrB (HMPREF9449_02493, H1DJQ7)
  carbamoyl phosphate + L-aspartate = N-carbamoyl-L-aspartate + phosphate + H(+) [RHEA:20013]

Sub-pathway: UMP from orotate
Step 1 of 2: orotate phosphoribosyltransferase (EC 2.4.2.10). Genes: pyrE (HMPREF9449_01625, H1DH89)
  orotidine 5'-phosphate + diphosphate = orotate + 5-phospho-alpha-D-ribose 1-diphosphate [RHEA:10380]
Step 2 of 2: orotidine-5'-phosphate decarboxylase (EC 4.1.1.23). Genes: pyrF (HMPREF9449_02065, H1DJJ3)
  orotidine 5'-phosphate + H(+) = UMP + CO2 [RHEA:11596]

Not placed at a step:
Member. Genes: pyrD (HMPREF9449_00954, H1DFB8)
  (S)-dihydroorotate + A = orotate + AH2 [RHEA:18073]
Other members. Genes: HMPREF9449_00851 (H1DF15), pyrK (HMPREF9449_00953, H1DFB7)

Pathway: UMP biosynthesis via de novo pathway (pyrimidine metabolism) in Odoribacter laneus YIT 12061.
